mannitol biosynthesis

Organism: Camellia sinensis
Source: TeaCyc enzyme list, placed on PMN pathways by enzyme name (computationally predicted pathway/genome database)

Identifier: PWY-3881
Pathway class: Alditol Biosynthesis
Evidence in the reference record: computational

Summary (from the reference record of this pathway):
Mannitol, a six carbon polyol, is the most widely distributed sugar alcohol in nature and has been reported in more than 100 species of vascular plants. Mannitol is known as a 'compatible solute' because its accumulation does not interfere with normal metabolism. High compatible solute concentrations prevent loss of water or balance salt accumulation; however protection may also occur at concentrations too low for significant osmotic effects. It has been suggested that sugar alcohols, because of their water-like hydroxyl groups, may mimic the structure of water and maintain an artificial sphere of hydration around macromolecules. They have also been postulated as scavengers of activated oxygen species preventing peroxidation of lipids and resulting cell damage. In plants, mannitol comprises a significant portion of the soluble carbohydrates in many species. Mannitol synthesis occurs simultaneously with either sucrose synthesis or with raffinose saccharide synthesis. To date no plants have been found that only produce mannitol. Mannitol is a major photosynthetic product and form of transportable carbohydrate comprising 10 to 60% of the soluble carbohydrates. Additionally, mannitol-producing plants exhibit a high degree of salt tolerance. In higher plants, mannitol biosynthesis occurs via the isomerization of fructose-6-phosphate to mannose-6-phosphate which is in turn converted to mannitol-1-phosphate by the NADPH-dependent mannose-6-phosphate reductase, M6PR. The final step of conversion of mannitol-1-phosphate to mannitol is irreversible. Interestingly, transgenic Arabidopsis plants overexpressing Apium graveolens M6PR were shown to produce mannitol but also a mannitol-derivative: 1-O-β-D-glucopyranosyl-D-mannitol (GPM), one of two constituents of the industrial sweetener isomalt. Incidentally, these transgenic plants were also shown to have increased salt-tolerance without any observed phenotypical defects.

Steps:
1. β-D-fructofuranose 6-phosphate <=> D-mannopyranose 6-phosphate (EC 5.3.1.8; MANNPISOM-RXN)
   enzyme: mannose-6-phosphate isomerase, encoded by CSS0042454, CSS0000826, CSS0028401
2. D-mannopyranose 6-phosphate + NADPH + H+ => NADP+ + D-mannitol 1-phosphate (EC 1.1.1.224; MANNOSE-6-PHOSPHATE-6-REDUCTASE-RXN)
   enzyme: mannose 6-phosphate reductase, encoded by CSS0038781
3. H2O + D-mannitol 1-phosphate => phosphate + D-mannitol (EC 3.1.3.22; MANNITOL-1-PHOSPHATASE-RXN)
   enzyme: mannitol-1-phosphatase, encoded by CSS0044980

Genes (5): CSS0042454, CSS0000826, CSS0028401, CSS0038781, CSS0044980
